A KEGG organism pathway
Organism: Acidianus manzaensis (Prokaryotes > Archaea > Thermoproteota > Acidianus)
The steps and any description are KEGG's general ones. This genome's genes are matched to them by orthology.

Reactions:
  2,5-Dioxopentanoate => 2-Oxoglutarate. 2,5-Dioxopentanoate + NADP+ + H2O <=> 2-Oxoglutarate + NADPH + H+ (R00264, EC 1.2.1.26). Catalysed by 2,5-dioxopentanoate dehydrogenase: B6F84_00715.
  D-Glutamine => D-Glutamate. D-Glutamine + H2O <=> D-Glutamate + Ammonia (R01579, EC 3.5.1.2). Catalysed by phosphoribosylformylglycinamidine synthase subunit PurQ / glutaminase: B6F84_09655.

Name of this pathway: D-Amino acid metabolism - Acidianus manzaensis
KEGG pathway aman00470
Class: Metabolism > Metabolism of other amino acids
